EMBL GEMs Paenibacillus antarcticus CECT 5836: genome-scale metabolic model of Paenibacillus antarcticus CECT 5836
Built automatically with CarveMe from the RefSeq genome (Machado et al. 2018, PMID 30192979).

The model has 1533 reactions, 1110 metabolites and 846 genes. Metabolites by compartment: cytosol 773, extracellular space 187, periplasm 150.
The model file names no subsystems; reactions are grouped by the subsystem or pathway that their identifiers have in BiGG, VMH, KEGG or MetaCyc, so a group may be only a fragment of its pathway.

Subsystems (reactions, genes):
- Exchange and demand reactions: 189, 0
- Cofactor and Prosthetic Group Biosynthesis: 113, 109
- Transport: 106, 135
- Cell Envelope Biosynthesis: 100, 40
- Nucleotide Salvage Pathway: 97, 53
- Glycerophospholipid metabolism: 96, 14
- Transport, Inner Membrane: 85, 52
- Alternate Carbon Metabolism: 77, 82
- Transport, Outer Membrane Porin: 71, 4
- Membrane Lipid Metabolism: 35, 18
- Transport, extracellular: 34, 29
- Arginine and proline metabolism: 25, 28
- Inorganic Ion Transport and Metabolism: 25, 17
- Purine and Pyrimidine Biosynthesis: 24, 22
- Methionine Metabolism: 22, 17
- Tyrosine, Tryptophan, and Phenylalanine Metabolism: 20, 27
- Amino acids and related molecules: 19, 15
- Glycolysis / Gluconeogenesis: 19, 31
- Reactions with no subsystem: 18, 13
- Valine, leucine, and isoleucine metabolism: 17, 14
- Threonine and Lysine Metabolism: 14, 16
- Cysteine Metabolism: 13, 13
- Citric Acid Cycle: 12, 14
- Pentose phosphate pathway: 12, 12
- Amino Acid Metabolism: 11, 6
- Nucleotides and nucleic acids: 11, 6
- Transport, Outer Membrane: 10, 3
- Carbohydrates and related molecules: 9, 10
- Folate Metabolism: 9, 8
- Pyruvate metabolism: 8, 7
- Murein Biosynthesis: 8, 5
- Alanine and Aspartate Metabolism: 8, 10
- Phosphate and sulfur: 8, 3
- Lipids: 7, 6
- Murein Recycling: 7, 6
- Histidine metabolism: 7, 11
- Glycine and Serine Metabolism: 7, 7
- Valine, leucine and isoleucine degradation: 7, 6
- 4 hydroxyphenylacetate catabolism: 6, 2
- PHAs Metabolism: 6, 1
- Galactose metabolism: 6, 4
- Methylglyoxal Metabolism: 6, 8
- Vitamins and Cofactor Biosynthesis: 6, 6
- Xylan Metabolism: 6, 3
- Fatty Acid Metabolism: 5, 0
- Anaplerotic Reactions: 5, 5
- Oxidative Phosphorylation: 5, 16
- Nitrogen metabolism: 5, 1
- Butanoate metabolism: 4, 3
- Nucleotide Metabolism: 4, 4
- Membrane bioenergetics: 4, 10
- Pyrimidine metabolism: 4, 3
- Aromatic Compounds Degradation, B Ketoadipate pathway: 4, 1
- Glutamate metabolism: 4, 6
- NAD Metabolism: 4, 3
- Lipopolysaccharide Biosynthesis / Recycling: 4, 0
- Glycerolipid metabolism: 3, 5
- Starch metabolism: 3, 2
- Starch and sucrose metabolism: 3, 5
- Glycine, serine and threonine metabolism: 3, 0
- Fatty acid activation: 3, 2
- Central Metabolism: 3, 5
- Glyoxylate Metabolism: 3, 2
- Fatty acid synthesis: 3, 2
- Fatty Acid Degradation: 2, 3
- Nucleotides: 2, 2
- Secondary transporters: 2, 1
- Folate biosynthesis: 2, 2
- Riboflavin metabolism: 2, 2
- Fructose and mannose metabolism: 2, 2
- Glucan Metabolism: 2, 3
- Glyoxylate and dicarboxylate metabolism: 2, 2
- Glycine, serine, alanine, and threonine metabolism: 2, 0
- Laminarine Metabolism: 2, 3
- Biomass and maintenance functions: 2, 3
- Gluconeogenesis: 2, 0
- Respiration: 2, 2
- Pentose and glucuronate interconversions: 2, 1
- Tyrosine metabolism: 1, 0
- Carbohydrate Metabolism: 1, 1
- Vitamins & Cofactor Biosynthesis: 1, 1
- Propanoate metabolism: 1, 1
- Coenzymes and prosthetic groups: 1, 1
- Purine metabolism (De novo): 1, 2
- Sulfur metabolism: 1, 1
- Alternate Carbon and Nitrogen source, Amines and Polyamines Metabolism: 1, 1
- Other Amino Acid Metabolism: 1, 1
- UTP/CTP de novo Synthesis: 1, 1
- Iron uptake and metabolism: 1, 0
- Energy Metabolism: 1, 0
- One carbon pool by folate: 1, 0
- Glycogen Metabolism: 1, 1
- Calvin cycle/Pentose phosphate pathway: 1, 1
- Glutathione metabolism: 1, 3
- Putative Transporters: 1, 1
- Fatty acid elongation: 1, 2
- Respiratory chain: 1, 0
- Nicotinate and nicotinamide metabolism: 1, 1
- Purine metabolism: 1, 1
- Nitrite metabolism: 1, 1
- TCA cycle: 1, 1
- ATP-driven transport: 1, 3
- Raffinose Metabolism: 1, 3
- Alternate Carbon source: 1, 2
- Glycogen and sucrose metabolism: 1, 0
- FUM transport: 1, 0
- Lipopolysaccharide biosynthesis: 1, 1
- Cofactor and Prosthetic Group Metabolism: 1, 5
- Tryptophan metabolism: 1, 5
- Aminosugar metabolism: 1, 1
- UREA CYCLE: 1, 9

Biomass reaction Biomass reaction: 0.000215957 10-Formyltetrahydrofolate + 0.497466 L-Alanine + 0.000215957 S-Adenosyl-L-methionine + 0.286451 L-Arginine + 0.233442 L-Asparagine + 0.233442 L-Aspartate + 52.4155 ATP + 0.00504062 Calcium + 0.00504062 Chloride + 0.000557809 Coenzyme A + 9.68419e-05 Co2+ + 0.129292 CTP + 0.000686609 Cu2+ + 0.0886878 L-Cysteine + 0.0253397 DATP + 0.0261638 DCTP + 0.0261638 DGTP + 0.0253397 DTTP + 0.000215957 Flavin adenine dinucleotide oxidized + 0.00650293 Fe2+ + 0.00756142 Fe3+ + 0.254849 L-Glutamine + 0.254849 L-Glutamate + 0.59329 Glycine + 0.208303 GTP + 47.0666 H2O + 0.0917461 L-Histidine + 0.281354 L-Isoleucine + 0.189029 Potassium + 0.436303 L-Leucine + 0.332324 L-Lysine + 0.148832 L-Methionine + 0.00840103 Magnesium + 0.000215957 5,10-Methylenetetrahydrofolate + 0.000669178 Mn2+ + 9.68419e-05 Menaquinol 8 + 0.00177318 Nicotinamide adenine dinucleotide + 0.000432883 Nicotinamide adenine dinucleotide phosphate + 0.179414 L-Phenylalanine + 0.214074 L-Proline + 0.000215957 Pyridoxal 5'-phosphate + 0.000215957 Riboflavin + 0.208977 L-Serine + 0.004201 Sulfate + 0.000215957 5,6,7,8-Tetrahydrofolate + 0.000215957 Thiamine diphosphate + 0.245675 L-Threonine + 0.0550478 L-Tryptophan + 0.133541 L-Tyrosine + 0.0968419 Undecaprenyl-diphospho-N-acetylmuramoyl-(N-acetylglucosamine)-L-ala-D-glu-meso-2,6-diaminopimeloyl-D-ala-D-ala + 0.139553 UTP + 0.409798 L-Valine + 0.000330231 Zinc => 52.2462 ADP + 52.2462 H+ + 52.242 Phosphate + 0.749462 Diphosphate